# Phosphonate and phosphinate metabolism - Naegleria gruberi
KEGG pathway ngr00440
Organism: Naegleria gruberi (Eukaryotes > Protists > Heterolobosea > Tetramitia)
Derived from the reference map by orthology, which does not show that the pathway is active here.
Class: Metabolism > Metabolism of other amino acids

## Reactions
  2-Aminoethylphosphonate => CMP-2-aminoethylphosphonate. CTP + 2-Aminoethylphosphonate <=> Diphosphate + CMP-2-aminoethylphosphonate (R04247, EC 2.7.7.14). Catalysed by ethanolamine-phosphate cytidylyltransferase: NAEGRDRAFT_60866.
  CMP-2-aminoethylphosphonate => Diacylglyceryl-2-aminoethylphosphonate. CMP-2-aminoethylphosphonate + 1,2-Diacyl-sn-glycerol <=> CMP + Diacylglyceryl-2-aminoethylphosphonate (R04920, EC 2.7.8.1). Catalysed by ethanolaminephosphotransferase: NAEGRDRAFT_48997, NAEGRDRAFT_60329, NAEGRDRAFT_65877, NAEGRDRAFT_73108.
  N-Trimethyl-2-aminoethylphosphonate => CMP-N-trimethyl-2-aminoethylphosphonate. CTP + N-Trimethyl-2-aminoethylphosphonate <=> Diphosphate + CMP-N-trimethyl-2-aminoethylphosphonate (R02590, EC 2.7.7.15). Catalysed by choline-phosphate cytidylyltransferase: NAEGRDRAFT_3398.
